One subsystem of EMBL GEMs Photobacterium gaetbulicola Gung47, a genome-scale metabolic model of Photobacterium gaetbulicola Gung47: 3 reactions and 1 gene.
The model file names no subsystems; reactions are grouped by the subsystem or pathway that their identifiers have in BiGG, VMH, KEGG or MetaCyc, so a group may be only a fragment of its pathway.

- 5-Carboxymethyl-2-hydroxymuconate → 5-Carboxy-2-oxohept-3-enedioate in the cytosol. 5 carboxymethyl 2 hydroxymuconate delta isomerase (EC 5.3.3.10), no gene assigned.
- 2-Hydroxyhepta-2-4-dienedioate ⇌ 2-Oxohept-3-ene-1,7-dioate in the cytosol. 2-hydroxyhepta-2,4-diene-1,7-dioate isomerase, encoded by WP_044620841.1.
- H2O + 2-Oxohept-3-ene-1,7-dioate → 2,4-Dihydroxyhept-2-enedioate in the cytosol. 2-oxo-hept-3-ene-1,7-dioate hydratase (EC 4.2.1.-), no gene assigned.

Subsystem: Tyrosine metabolism